Pathway: ABC transporters - Spiroplasma chrysopicola
KEGG pathway scr02010
Organism: Spiroplasma chrysopicola (Prokaryotes > Bacteria > Mycoplasmatota > Spiroplasma)
Genes are placed on KEGG's reference pathway by orthology. The organism may not use every step.
Class: Environmental Information Processing > Membrane transport

The ATP-binding cassette (ABC) transporters form one of the largest known protein families, and are widespread in bacteria, archaea, and eukaryotes. They couple ATP hydrolysis to active transport of a wide variety of substrates such as ions, sugars, lipids, sterols, peptides, proteins, and drugs. The structure of a prokaryotic ABC transporter usually consists of three components; typically two integral membrane proteins each having six transmembrane segments, two peripheral proteins that bind and hydrolyze ATP, and a periplasmic (or lipoprotein) substrate-binding protein. Many of the genes for the three components form operons as in fact observed in many bacterial and archaeal genomes. On the other hand, in a typical eukaryotic ABC transporter, the membrane spanning protein and the ATP-binding protein are fused, forming a multi-domain protein with the membrane-spanning domain (MSD) and the nucleotide-binding domain (NBD).

Interactions and regulation (reference wiring, genes placed by orthology)
Orthophosphate is linked to the complex of pstB + pstA + pstS (relation type not given).
Orthophosphoric monoester is linked to the complex of phnC + phnE + phnD (relation type not given).
Spermidine/Putrescine is linked to the complex of potA + potB + potC (relation type not given).
Oligopeptide is linked to the complex of oppF + oppD + oppC + oppB + oppA (relation type not given).
Adenosine/Inosine/Uridine is linked to the complex of SCHRY_v1c00420 [bmpA] + SCHRY_v1c00450 [nupC] + SCHRY_v1c00430 [nupA] + SCHRY_v1c00440 [nupB] (relation type not given).
Biotin is linked to the complex of cbiQ + cbiO1 + cbiO2 (relation type not given).

Genes
potC (SCHRY_v1c01100): spermidine/putrescine ABC transporter permease [K11069, K11070]
potB (SCHRY_v1c01090): spermidine/putrescine ABC transporter permease [K11071]
potA (SCHRY_v1c01080): spermidine/putrescine ABC transporter ATP-binding protein [K11072; EC 7.6.2.11]
SCHRY_v1c00420: ribose/galactose ABC transporter substrate-binding protein [K07335]
SCHRY_v1c00440: ribose/galactose ABC transporter permease [K23535]
SCHRY_v1c00450: ribose/galactose ABC transporter permease [K23536]
SCHRY_v1c00430: ribose/galactose ABC transporter ATP-binding protein [K23537]
pstS (SCHRY_v1c02660): phosphate ABC transporter substrate-binding protein [K02040]
pstA (SCHRY_v1c02670): phosphate ABC transporter permease [K02037, K02038]
pstB (SCHRY_v1c02680): phosphate ABC transporter ATP-binding protein [K02036; EC 7.3.2.1]
phnD (SCHRY_v1c10150): phosphonate ABC transporter, phosphonate-binding protein [K02044]
phnE (SCHRY_v1c10170): phosphonate transport system permease protein [K02042]
phnC (SCHRY_v1c10160): phosphonate transport system ATP-binding protein [K02041; EC 7.3.2.2]
oppA (SCHRY_v1c04090): oligopeptide ABC transporter substrate-binding protein [K15580]
oppB (SCHRY_v1c04050): oligopeptide ABC transporter permease [K15581]
oppC (SCHRY_v1c04060): oligopeptide ABC transporter permease [K15582]
oppD (SCHRY_v1c04070): oligopeptide ABC transporter ATP-binding protein [K15583]
oppF (SCHRY_v1c04080): oligopeptide ABC transporter ATP-binding protein [K10823]
cbiQ (SCHRY_v1c01850): cobalt ABC transporter permease [K16785]
cbiO1 (SCHRY_v1c01830): cobalt ABC transporter ATP-binding subunit [K16786; EC 7.-.-.-]
cbiO2 (SCHRY_v1c01840): cobalt ABC transporter ATP-binding subunit [K16787; EC 7.-.-.-]

Compounds on the reference map, across all species
Orthophosphate; L-Glutamate; D-Glucose; Heme; Manganese; Glycine; Zinc cation; L-Alanine; L-Lysine; L-Aspartate; Glutathione; Sulfate; L-Arginine; L-Glutamine; L-Serine; Copper; L-Ornithine; L-Phenylalanine; Urea; Nitrite; Sucrose; sn-Glycerol 3-phosphate; D-Fructose; Oligopeptide; Dipeptide; Choline; Glycerol; Biotin; D-Ribose; L-Leucine; Putrescine; L-Histidine; myo-Inositol; N-Acetyl-D-glucosamine; L-Proline; L-Amino acid; D-Mannose; Cobalt ion; D-Xylose; L-Valine; Cellobiose; L-Threonine; Maltose; Adenosine; Lactose; Nitrate; Taurine; Riboflavin; L-Arabinose; HCO3-; Nickel; Inosine; Uridine; Spermidine; Thiosulfate; Deoxyguanosine; D-Galacturonate; Lipopolysaccharide; Thiamine; Xylitol; Guanosine; Mannitol; L-Isoleucine; 5-Aminolevulinate; Pectate; Cytidine; Carnitine; L-Cystine; Raffinose; Erythritol; Deoxyuridine; Deoxyadenosine; Betaine; D-Sorbitol; D-Methionine; Phospholipid; Deoxycytidine; Choline sulfate; Cyclomaltodextrin; alpha,alpha-Trehalose; Orthophosphoric monoester; Hydroxyproline; Inositol 1-phosphate; 4-Trimethylammoniobutanoate; 4-Amino-5-hydroxymethyl-2-methylpyrimidine; Sodium cation; Cyanate; D-Allose; Phthalate; Xylobiose; Bacitracin; Chitobiose; Nopaline; D-Rhamnose; Xanthosine; Lipoprotein; Maltotriose; Maltodextrin; Oleandomycin; Isomaltotriose; Digalacturonate; 2-Aminoethylphosphonate; Galactose oligosaccharide; Methyl beta-D-galactoside; (E)-4-(Trimethylammonio)but-2-enoate; Octopine; Ciprofloxacin; Melibiose; Deoxyinosine; Vitamin B12; Fe(III)hydroxamate; Fe(III)dicitrate; Fe-enterobactin; Molybdate; Norfloxacin; Capsular polysaccharide; Lipo-oligosaccharide; Teichoic acid; Hemine; Sparfloxacin; Moxifloxacin; Polymyxin B; Colistin sulfate; Fe2+; Fe3+; Alkanesulfonate; Coelichelin; AI-2; Mannopine; Nickel(2+); N-Formyl-4-amino-5-aminomethyl-2-methylpyrimidine; alpha-1,5-L-Arabinobiose; alpha-1,5-L-Arabinotriose; alpha-1,5-L-Arabinotetraose; Aldotetraouronic acid; Tungstate; D-Galactofuranose; S-Methyl-L-cysteine; Maltotetraose
